Hormone signaling, transport, and metabolism

Organism: Olea europaea var. sylvestris
Source: Plant Reactome R-OES-2744341

Inferred computationally, by protein orthology, from the curated rice pathway; names of forms and residue numbers follow that pathway's proteins.

Parent pathway: Metabolism and regulation
Contains the pathways:
- Strigolactone biosynthesis (followed by: Strigolactone signaling)
- Strigolactone signaling
- IAA biosynthesis I
- IAA biosynthesis II
- IAA biosynthesis VI (via indole-3-acetamide)
- Brassinosteroid biosynthesis II
- Trans-zeatin biosynthesis
- Cytokinins 7-N-glucoside biosynthesis
- Cytokinins 9-N-glucoside biosynthesis
- Cytokinins-O-glucoside biosynthesis
- Jasmonic acid biosynthesis
- Jasmonic acid signaling
- GA12 biosynthesis
- Gibberellin biosynthesis I (non C-3, non C-13 hydroxylation)
- Gibberellin biosynthesis II (early C-3 hydroxylation)
- Gibberellin biosynthesis III (early C-13 hydroxylation)
- ABA biosynthesis and mediated signaling
- Abscisic acid homeostasis
- Ethylene biosynthesis and signaling
- Brassinosteroid signaling
- Gibberellin signaling
- Salicylic acid signaling
- Auxin signalling
- Auxin transport

Members (sub-pathways included) (492): OE9A000392, OE9A000400, OE9A000684, OE9A000706, OE9A000744, OE9A000852, OE9A001367, OE9A001451, OE9A001997, OE9A002214, OE9A002492, OE9A002793, OE9A002817, OE9A003017, OE9A003128, OE9A003222, OE9A003744, OE9A004207, OE9A004451, OE9A004471, OE9A004573, OE9A004748, OE9A005205, OE9A005530, OE9A005578, OE9A005614, OE9A005720, OE9A005793, OE9A006270, OE9A006344, OE9A006406, OE9A006412, OE9A006448, OE9A006456, OE9A007573, OE9A007590, OE9A007925, OE9A008031, OE9A008174, OE9A008556, OE9A008630, OE9A009041, OE9A009431, OE9A009483, OE9A009520, OE9A009727, OE9A009764, OE9A009812, OE9A009837, OE9A009881, OE9A009947, OE9A009950, OE9A010198, OE9A010220, OE9A010440, OE9A011246, OE9A011576, OE9A011752, OE9A011982, OE9A012177, OE9A013267, OE9A013272, OE9A013311, OE9A013411, OE9A013493, OE9A013609, OE9A013675, OE9A013744, OE9A014416, OE9A014464, OE9A014981, OE9A015146, OE9A015203, OE9A015225, OE9A015338, OE9A015535, OE9A015595, OE9A015699, OE9A016584, OE9A016925, OE9A017148, OE9A017275, OE9A017335, OE9A017474, OE9A017598, OE9A017996, OE9A018068, OE9A018232, OE9A018366, OE9A018429, OE9A019596, OE9A020381, OE9A020392, OE9A020465, OE9A021442, OE9A021582, OE9A021768, OE9A022078, OE9A022977, OE9A023010, OE9A023729, OE9A024135, OE9A024320, OE9A024484, OE9A024637, OE9A024788, OE9A024907, OE9A024979, OE9A026037, OE9A026427, OE9A026684, OE9A026809, OE9A026857, OE9A027058, OE9A027270, OE9A027487, OE9A027684, OE9A028234, OE9A028502, OE9A028707, OE9A029065, OE9A029229, OE9A029376, OE9A029541, OE9A029633, OE9A029668, OE9A029748, OE9A030529, OE9A031113, OE9A031778, OE9A032168, OE9A032180, OE9A032292, OE9A032653, OE9A032811, OE9A032830, OE9A032959, OE9A033363, OE9A033778, OE9A033888, OE9A034955, OE9A035067, OE9A035212, OE9A035286, OE9A035436, OE9A035702, OE9A035876, OE9A035974, OE9A036288, OE9A036332, OE9A036596, OE9A036703, OE9A037293, OE9A037865, OE9A037893, OE9A037995, OE9A038133, OE9A038377, OE9A038446, OE9A038589, OE9A038727, OE9A038836, OE9A039139, OE9A039421, OE9A039614, OE9A040519, OE9A040961, OE9A040991, OE9A041062, OE9A041798, OE9A041842, OE9A041857, OE9A042099, OE9A042179, OE9A042293, OE9A042359, OE9A042452, OE9A042457, OE9A042484, OE9A042612, OE9A043608, OE9A043711, OE9A043912, OE9A044356, OE9A044430, OE9A044974, OE9A045214, OE9A045258, OE9A045326, OE9A045677, OE9A045718, OE9A046725, OE9A046799, OE9A046835, OE9A047028, OE9A047064, OE9A047128, OE9A047560, OE9A047596, OE9A047839, OE9A048000, OE9A048079, OE9A048160, OE9A048474, OE9A049403, OE9A050266, OE9A050816, OE9A051002, OE9A051116, OE9A051952, OE9A052127, OE9A052171, OE9A053003, OE9A053059, OE9A053074, OE9A053255, OE9A053514, OE9A053678, OE9A053991, OE9A054156, OE9A054510, OE9A054752, OE9A054862, OE9A055176, OE9A055484, OE9A055796, OE9A056306, OE9A056370, OE9A056792, OE9A056993, OE9A057343, OE9A057813, OE9A057947, OE9A058116, OE9A058969, OE9A059358, OE9A059363, OE9A060256, OE9A060402, OE9A060413, OE9A060891, OE9A061108, OE9A061141, OE9A061516, OE9A061933, OE9A062084, OE9A062117, OE9A062265, OE9A062307, OE9A062425, OE9A062617, OE9A062743, OE9A062775, OE9A062911, OE9A063265, OE9A063370, OE9A063529, OE9A063555, OE9A063615, OE9A063632, OE9A063949, OE9A064019, OE9A064044, OE9A064779, OE9A064812, OE9A065030, OE9A065170, OE9A065337, OE9A065592, OE9A065692, OE9A065720, OE9A065860, OE9A065888, OE9A066037, OE9A066138, OE9A067021, OE9A067090, OE9A067412, OE9A068495, OE9A068952, OE9A069176, OE9A069374, OE9A069456, OE9A069565, OE9A069952, OE9A070555, OE9A070593, OE9A070823, OE9A071455, OE9A071510, OE9A071563, OE9A071579, OE9A072051, OE9A072071, OE9A072322, OE9A072894, OE9A072972, OE9A073027, OE9A073315, OE9A073319, OE9A073377, OE9A073464, OE9A073529, OE9A073591, OE9A073867, OE9A074005, OE9A074420, OE9A074489, OE9A074541, OE9A074781, OE9A075103, OE9A075175, OE9A075362, OE9A075663, OE9A075688, OE9A075729, OE9A076388, OE9A076418, OE9A076547, OE9A077035, OE9A077158, OE9A077716, OE9A078640, OE9A078756, OE9A078915, OE9A079435, OE9A079543, OE9A080244, OE9A080356, OE9A080640, OE9A080671, OE9A081414, OE9A081619, OE9A081712, OE9A081758, OE9A081811, OE9A081994, OE9A082362, OE9A082439, OE9A082511, OE9A083078, OE9A083119, OE9A083239, OE9A083411, OE9A083413, OE9A083696, OE9A083901, OE9A084252, OE9A084260, OE9A084647, OE9A085103, OE9A085192, OE9A085232, OE9A085478, OE9A085750, OE9A085856, OE9A086522, OE9A086604, OE9A086934, OE9A087203, OE9A087756, OE9A087937, OE9A088701, OE9A089248, OE9A089797, OE9A089876, OE9A090242, OE9A090267, OE9A090290, OE9A090321, OE9A090489, OE9A090537, OE9A090615, OE9A090678, OE9A090722, OE9A091126, OE9A091256, OE9A091621, OE9A091888, OE9A092295, OE9A092719, OE9A092814, OE9A092914, OE9A093015, OE9A093289, OE9A094054, OE9A094055, OE9A094143, OE9A094428, OE9A094847, OE9A095735, OE9A097118, OE9A097405, OE9A097517, OE9A097667, OE9A097669, OE9A097766, OE9A097812, OE9A098399, OE9A098528, OE9A099015, OE9A099068, OE9A099194, OE9A099286, OE9A099464, OE9A099870, OE9A100166, OE9A100299, OE9A100449, OE9A100866, OE9A101039, OE9A101214, OE9A101238, OE9A101602, OE9A101649, OE9A101795, OE9A101835, OE9A102547, OE9A102848, OE9A102910, OE9A102988, OE9A103316, OE9A103399, OE9A103523, OE9A103748, OE9A103938, OE9A104001, OE9A104180, OE9A104265, OE9A104815, OE9A104876, OE9A105013, OE9A105276, OE9A105726, OE9A106086, OE9A106238, OE9A106527, OE9A106978, OE9A107013, OE9A107041, OE9A107377, OE9A107402, OE9A108250, OE9A108408, OE9A108452, OE9A108710, OE9A108755, OE9A109299, OE9A109513, OE9A109868, OE9A109906, OE9A110023, OE9A110180, OE9A110300, OE9A110375, OE9A110924, OE9A111823, OE9A112060, OE9A112279, OE9A112366, OE9A112510, OE9A112589, OE9A112705, OE9A112762, OE9A113148, OE9A113468, OE9A113690, OE9A114050, OE9A114163, OE9A114559, OE9A114813, OE9A115019, OE9A116349, OE9A116398, OE9A117578, OE9A117862, OE9A117995, OE9A118038, OE9A118246, OE9A118750, OE9A118993, OE9A119131, OE9A119268, OE9A119531, OE9A119878, OE9A120060, OE9A120958, OE9A121027, OE9A121290, OE9A121385, OE9A121415, OE9A121706